dhurrin biosynthesis

Organism: Miscanthus sinensis
Source: MsinensisCyc enzyme list, placed on PMN pathways by enzyme name (computationally predicted pathway/genome database)

Identifier: PWY-861
Pathway class: Cyanogenic Glucoside Biosynthesis
Evidence in the reference record: computational

Summary (from the reference record of this pathway):
Dhurrin is a cyanogenic glucoside produced by seedlings of Sorghum bicolor. It functions as a plant defense compound. [PMID 11312134, 10585420]

Steps:
1. L-tyrosine + dioxygen + a reduced [NADPH-hemoprotein reductase] => N-hydroxy-L-tyrosine + H2O + an oxidized [NADPH-hemoprotein reductase] + H+ (EC 1.14.13.41; TYROSINE-N-MONOOXYGENASE-RXN)
   enzyme: tyrosine N-monooxygenase, encoded by Misin18G175700, Misin02G181500, Misin01G169800, Misin01G166400, Misin19G163000, Misin19G162900, MisinT336600
2. N-hydroxy-L-tyrosine + dioxygen + a reduced [NADPH-hemoprotein reductase] => N,N-dihydroxy-L-tyrosine + an oxidized [NADPH-hemoprotein reductase] + H2O (EC 1.14.13.41; RXN-7748)
   enzyme: tyrosine N-monooxygenase, encoded by Misin18G175700, Misin02G181500, Misin01G169800, Misin01G166400, Misin19G163000, Misin19G162900, MisinT336600
3. H+ + N,N-dihydroxy-L-tyrosine => (E)-4-hydroxyphenylacetaldehyde oxime + CO2 + H2O (EC 1.14.13.41; RXN-7749)
   enzyme: N,N-dihydroxy-L-tyrosine carboxy-lyase, encoded by Misin18G175700, Misin02G181500, Misin01G169800, Misin01G166400, Misin19G163000, Misin19G162900, MisinT336600
4. (E)-4-hydroxyphenylacetaldehyde oxime => (Z)-[(4-hydroxyphenyl)acetaldehyde oxime] (RXN-18144)
   no enzyme is linked to this step in the database
5. (Z)-[(4-hydroxyphenyl)acetaldehyde oxime] => 4-hydroxyphenylacetonitrile + H2O (RXN-12240)
   no enzyme is linked to this step in the database
6. 4-hydroxyphenylacetonitrile + dioxygen + a reduced [NADPH-hemoprotein reductase] => (S)-4-hydroxymandelonitrile + H2O + an oxidized [NADPH-hemoprotein reductase] (EC 1.14.13.42; 1.14.13.42-RXN)
   enzyme: hydroxyphenylacetonitrile 2-monooxygenase, encoded by Misin16G022000, Misin16G022200, Misin04G105700, Misin19G163200, Misin04G105800, Misin01G006000, Misin03G095100, Misin06G360000, Misin18G175900
7. UDP-α-D-glucose + (S)-4-hydroxymandelonitrile => H+ + UDP + dhurrin (EC 2.4.1.85; RXN-743)
   enzyme: UDP-glucose:p-hydroxymandelonitrile-O-glucosyltransferase, encoded by Misin12G100400, MisinT520800, Misin04G107200, Misin04G107100, Misin03G095900, Misin03G243700, Misin17G168800, MisinT336700, Misin07G376600, Misin16G177200

Genes (26): Misin18G175700, Misin02G181500, Misin01G169800, Misin01G166400, Misin19G163000, Misin19G162900, MisinT336600, Misin16G022000, Misin16G022200, Misin04G105700, Misin19G163200, Misin04G105800, Misin01G006000, Misin03G095100, Misin06G360000, Misin18G175900, Misin12G100400, MisinT520800, Misin04G107200, Misin04G107100, Misin03G095900, Misin03G243700, Misin17G168800, MisinT336700, Misin07G376600, Misin16G177200
